A KEGG organism pathway
Organism: Enterobacter kobei ENHKU01 (Prokaryotes > Bacteria > Enterobacteria > Enterobacter)
Derived from the reference map by orthology, which does not show that the pathway is active here.
Only part of this genome's gene assignments is listed here.

Genes
- dnaK (ECENHK_03525): molecular chaperone DnaK [K04043]
- groEL (ECENHK_01920): chaperonin GroEL [K04077; EC 5.6.1.7]
- ECENHK_12955: cation transport protein ChaC [K07232; EC 4.3.2.7]
- ECENHK_t22095: tRNA-Met [K14230]
- ECENHK_t22103: tRNA-Met [K14230]
- ECENHK_t22173: tRNA-Met [K14230]
- ECENHK_t22175: tRNA-Met [K14230]
- ECENHK_t22181: tRNA-Met [K14230]
- ECENHK_t22183: tRNA-Met [K14230]

The pathway described above: Integrated stress response (ISR) signaling pathway - Enterobacter kobei ENHKU01
KEGG pathway eno04156
Class: Cellular Processes > Cell growth and death
